Glycerolipid metabolism in Pavo cristatus

Class: Lipid metabolism. Proteins placed by automatic annotation (unreviewed entries).

Member: diacylglycerol kinase (ATP) (EC 2.7.1.107). Genes: ENSPSTG00000003227.1 (A0A8C9ERC3), ENSPSTG00000008034.1 (A0A8C9F9K8), ENSPSTG00000012256.1 (A0A8C9FM82), ENSPSTG00000006345.1 (A0A8C9L8L0)
  a 1,2-diacyl-sn-glycerol + ATP = a 1,2-diacyl-sn-glycero-3-phosphate + ADP + H(+) [RHEA:10272]
  1,2-di-(9Z-octadecenoyl)-sn-glycerol + ATP = 1,2-di-(9Z-octadecenoyl)-sn-glycero-3-phosphate + ADP + H(+) [RHEA:40327]
Member: diacylglycerol kinase (ATP) (EC 2.7.1.107). Genes: ENSPSTG00000001482.1 (A0A8C9ELH4)
  a 1,2-diacyl-sn-glycerol + ATP = a 1,2-diacyl-sn-glycero-3-phosphate + ADP + H(+) [RHEA:10272]
  1,2-di-(9Z-octadecenoyl)-sn-glycerol + ATP = 1,2-di-(9Z-octadecenoyl)-sn-glycero-3-phosphate + ADP + H(+) [RHEA:40327]
  1-octadecanoyl-2-(5Z,8Z,11Z,14Z-eicosatetraenoyl)-sn-glycerol + ATP = 1-octadecanoyl-2-(5Z,8Z,11Z,14Z-eicosatetraenoyl)-sn-glycero-3-phosphate + ADP + H(+) [RHEA:40323]
  1,2-didecanoyl-sn-glycerol + ATP = 1,2-didecanoyl-sn-glycero-3-phosphate + ADP + H(+) [RHEA:43428]
Member: diacylglycerol kinase (ATP) (EC 2.7.1.107); alkylglycerol kinase (EC 2.7.1.93). Genes: ENSPSTG00000005237.1 (A0A8C9EY29)
  a 1,2-diacyl-sn-glycerol + ATP = a 1,2-diacyl-sn-glycero-3-phosphate + ADP + H(+) [RHEA:10272]
  1,2-di-(9Z-octadecenoyl)-sn-glycerol + ATP = 1,2-di-(9Z-octadecenoyl)-sn-glycero-3-phosphate + ADP + H(+) [RHEA:40327]
  1-octadecanoyl-2-(5Z,8Z,11Z,14Z-eicosatetraenoyl)-sn-glycerol + ATP = 1-octadecanoyl-2-(5Z,8Z,11Z,14Z-eicosatetraenoyl)-sn-glycero-3-phosphate + ADP + H(+) [RHEA:40323]
  1,2-didecanoyl-sn-glycerol + ATP = 1,2-didecanoyl-sn-glycero-3-phosphate + ADP + H(+) [RHEA:43428]
  1-O-hexadecyl-sn-glycerol + ATP = 1-O-hexadecyl-sn-glycero-3-phosphate + ADP + H(+) [RHEA:41672]
  1-O-hexadecyl-2-acetyl-sn-glycerol + ATP = 1-O-hexadecyl-2-acetyl-sn-glycero-3-phosphate + ADP + H(+) [RHEA:41676]
  1-O-alkyl-2-acyl-sn-glycerol + ATP = 1-O-alkyl-2-acyl-sn-glycero-3-phosphate + ADP + H(+) [RHEA:44072]
  a 1-O-alkyl-sn-glycerol + ATP = a 1-O-alkyl-sn-glycero-3-phosphate + ADP + H(+) [RHEA:16937]
  1-O-hexadecyl-2-(9Z-octadecenoyl)-sn-glycerol + ATP = 1-O-hexadecyl-2-(9Z-octadecenoyl)-sn-glycero-3-phosphate + ADP + H(+) [RHEA:40407]
  1-O-hexadecyl-2-(5Z,8Z,11Z,14Z-eicosatetraenoyl)-sn-glycerol + ATP = 1-O-hexadecyl-2-(5Z,8Z,11Z,14Z-eicosatetraenoyl)-sn-glycero-3-phosphate + ADP + H(+) [RHEA:40403]
  1-hexadecanoyl-2-(9Z-octadecenoyl)-sn-glycerol + ATP = 1-hexadecanoyl-2-(9Z-octadecenoyl)-sn-glycero-3-phosphate + ADP + H(+) [RHEA:43416]
  1,2-di-(5Z,8Z,11Z,14Z)-eicosatetraenoyl-sn-glycerol + ATP = 1,2-di-(5Z,8Z,11Z,14Z)-eicosatetraenoyl-sn-glycero-3-phosphate + ADP + H(+) [RHEA:40351]
  1-hexadecanoyl-2-(5Z,8Z,11Z,14Z-eicosatetraenoyl)-sn-glycerol + ATP = 1-hexadecanoyl-2-(5Z,8Z,11Z,14Z-eicosatetraenoyl)-sn-glycero-3-phosphate + ADP + H(+) [RHEA:40335]
  1-eicosanoyl-2-(5Z,8Z,11Z,14Z)-eicosatetraenoyl-sn-glycerol + ATP = 1-eicosanoyl-2-(5Z,8Z,11Z,14Z)-eicosatetraenoyl-sn-glycero-3-phosphate + ADP + H(+) [RHEA:40331]
  1-(9Z-octadecenoyl)-2-hexadecanoyl-sn-glycerol + ATP = 1-(9Z)-octadecenoyl-2-hexadecanoyl-sn-glycero-3-phosphate + ADP + H(+) [RHEA:43420]
  1,2-ditetradecanoyl-sn-glycerol + ATP = 1,2-ditetradecanoyl-sn-glycero-3-phosphate + ADP + H(+) [RHEA:43444]
  1-octadecanoyl-2-(4Z,7Z,10Z,13Z,16Z,19Z-docosahexaenoyl)-sn-glycerol + ATP = 1-octadecanoyl-2-(4Z,7Z,10Z,13Z,16Z,19Z-docosahexaenoyl)-sn-glycero-3-phosphate + ADP + H(+) [RHEA:40359]
  1-octadecanoyl-2-(9Z-octadecenoyl)-sn-glycerol + ATP = 1-octadecanoyl-2-(9Z-octadecenoyl)-sn-glycero-3-phosphate + ADP + H(+) [RHEA:43424]
Member: diacylglycerol kinase (ATP) (EC 2.7.1.107). Genes: ENSPSTG00000003227.1 (A0A8C9ERF4), ENSPSTG00000003731.1 (A0A8C9EUT7), ENSPSTG00000008034.1 (A0A8C9F7H5), ENSPSTG00000012256.1 (A0A8C9FM91)
  1,2-di-(9Z-octadecenoyl)-sn-glycerol + ATP = 1,2-di-(9Z-octadecenoyl)-sn-glycero-3-phosphate + ADP + H(+) [RHEA:40327]
  a 1,2-diacyl-sn-glycerol + ATP = a 1,2-diacyl-sn-glycero-3-phosphate + ADP + H(+) [RHEA:10272]
Member: diacylglycerol kinase (ATP) (EC 2.7.1.107); ceramide kinase (EC 2.7.1.138); acylglycerol kinase (EC 2.7.1.94). Genes: ENSPSTG00000006313.1 (A0A8C9F5F6)
  1,2-di-(9Z-octadecenoyl)-sn-glycerol + ATP = 1,2-di-(9Z-octadecenoyl)-sn-glycero-3-phosphate + ADP + H(+) [RHEA:40327]
  a 1,2-diacyl-sn-glycerol + ATP = a 1,2-diacyl-sn-glycero-3-phosphate + ADP + H(+) [RHEA:10272]
  an N-acylsphing-4-enine + ATP = an N-acylsphing-4-enine 1-phosphate + ADP + H(+) [RHEA:17929]
  1-hexadecanoyl-sn-glycerol + ATP = 1-hexadecanoyl-sn-glycero-3-phosphate + ADP + H(+) [RHEA:43308]
  N-(hexanoyl)sphing-4-enine + ATP = N-hexanoylsphing-4-enine 1-phosphate + ADP + H(+) [RHEA:43312]
  2-(5Z,8Z,11Z,14Z-eicosatetraenoyl)-glycerol + ATP = 2-(5Z,8Z,11Z,14Z-eicosatetraenoyl)-sn-glycero-3-phosphate + ADP + H(+) [RHEA:43316]
  1-(9Z-octadecenoyl)-sn-glycerol + ATP = 1-(9Z-octadecenoyl)-sn-glycero-3-phosphate + ADP + H(+) [RHEA:41079]
  a 2-acylglycerol + ATP = a 2-acyl-sn-glycerol 3-phosphate + ADP + H(+) [RHEA:39847]
  a 1-acyl-sn-glycerol + ATP = a 1-acyl-sn-glycero-3-phosphate + ADP + H(+) [RHEA:33747]
  1-(5Z,8Z,11Z,14Z-eicosatetraenoyl)-sn-glycerol + ATP = 1-(5Z,8Z,11Z,14Z-eicosatetraenoyl)-sn-glycero-3-phosphate + ADP + H(+) [RHEA:43328]
  a monoacylglycerol + ATP = a monoacyl-sn-glycero-3-phosphate + ADP + H(+) [RHEA:19293]
Member: diacylglycerol kinase (ATP) (EC 2.7.1.107); alkylglycerol kinase (EC 2.7.1.93). Genes: ENSPSTG00000005237.1 (A0A8C9EZU5)
  1,2-di-(9Z-octadecenoyl)-sn-glycerol + ATP = 1,2-di-(9Z-octadecenoyl)-sn-glycero-3-phosphate + ADP + H(+) [RHEA:40327]
  a 1,2-diacyl-sn-glycerol + ATP = a 1,2-diacyl-sn-glycero-3-phosphate + ADP + H(+) [RHEA:10272]
  1-octadecanoyl-2-(5Z,8Z,11Z,14Z-eicosatetraenoyl)-sn-glycerol + ATP = 1-octadecanoyl-2-(5Z,8Z,11Z,14Z-eicosatetraenoyl)-sn-glycero-3-phosphate + ADP + H(+) [RHEA:40323]
  1,2-didecanoyl-sn-glycerol + ATP = 1,2-didecanoyl-sn-glycero-3-phosphate + ADP + H(+) [RHEA:43428]
  a 1-O-alkyl-sn-glycerol + ATP = a 1-O-alkyl-sn-glycero-3-phosphate + ADP + H(+) [RHEA:16937]
  1-O-alkyl-2-acyl-sn-glycerol + ATP = 1-O-alkyl-2-acyl-sn-glycero-3-phosphate + ADP + H(+) [RHEA:44072]
  1-O-hexadecyl-sn-glycerol + ATP = 1-O-hexadecyl-sn-glycero-3-phosphate + ADP + H(+) [RHEA:41672]
  1-O-hexadecyl-2-acetyl-sn-glycerol + ATP = 1-O-hexadecyl-2-acetyl-sn-glycero-3-phosphate + ADP + H(+) [RHEA:41676]
  1-O-hexadecyl-2-(5Z,8Z,11Z,14Z-eicosatetraenoyl)-sn-glycerol + ATP = 1-O-hexadecyl-2-(5Z,8Z,11Z,14Z-eicosatetraenoyl)-sn-glycero-3-phosphate + ADP + H(+) [RHEA:40403]
  1-hexadecanoyl-2-(9Z-octadecenoyl)-sn-glycerol + ATP = 1-hexadecanoyl-2-(9Z-octadecenoyl)-sn-glycero-3-phosphate + ADP + H(+) [RHEA:43416]
  1-O-hexadecyl-2-(9Z-octadecenoyl)-sn-glycerol + ATP = 1-O-hexadecyl-2-(9Z-octadecenoyl)-sn-glycero-3-phosphate + ADP + H(+) [RHEA:40407]
  1-hexadecanoyl-2-(5Z,8Z,11Z,14Z-eicosatetraenoyl)-sn-glycerol + ATP = 1-hexadecanoyl-2-(5Z,8Z,11Z,14Z-eicosatetraenoyl)-sn-glycero-3-phosphate + ADP + H(+) [RHEA:40335]
  1-eicosanoyl-2-(5Z,8Z,11Z,14Z)-eicosatetraenoyl-sn-glycerol + ATP = 1-eicosanoyl-2-(5Z,8Z,11Z,14Z)-eicosatetraenoyl-sn-glycero-3-phosphate + ADP + H(+) [RHEA:40331]
  1,2-di-(5Z,8Z,11Z,14Z)-eicosatetraenoyl-sn-glycerol + ATP = 1,2-di-(5Z,8Z,11Z,14Z)-eicosatetraenoyl-sn-glycero-3-phosphate + ADP + H(+) [RHEA:40351]
  1-octadecanoyl-2-(4Z,7Z,10Z,13Z,16Z,19Z-docosahexaenoyl)-sn-glycerol + ATP = 1-octadecanoyl-2-(4Z,7Z,10Z,13Z,16Z,19Z-docosahexaenoyl)-sn-glycero-3-phosphate + ADP + H(+) [RHEA:40359]
  1-(9Z-octadecenoyl)-2-hexadecanoyl-sn-glycerol + ATP = 1-(9Z)-octadecenoyl-2-hexadecanoyl-sn-glycero-3-phosphate + ADP + H(+) [RHEA:43420]
  1,2-ditetradecanoyl-sn-glycerol + ATP = 1,2-ditetradecanoyl-sn-glycero-3-phosphate + ADP + H(+) [RHEA:43444]
  1-octadecanoyl-2-(9Z-octadecenoyl)-sn-glycerol + ATP = 1-octadecanoyl-2-(9Z-octadecenoyl)-sn-glycero-3-phosphate + ADP + H(+) [RHEA:43424]
